Organism: Sorghum bicolor
Source: PlantRegMap (part 1 of 2)
Method: promoter motif matches that lie in conserved elements or pass the FunTFBS conservation filter

Targets with a functional binding site (FunTFBS) (434):
Sobic.001G003900, Sobic.001G004200, Sobic.001G007200, Sobic.001G007300, Sobic.001G007900, Sobic.001G008700, Sobic.001G008800, Sobic.001G010900, Sobic.001G011000, Sobic.001G020200, Sobic.001G021300, Sobic.001G032800, Sobic.001G035900, Sobic.001G036050, Sobic.001G048100, Sobic.001G048200, Sobic.001G052400, Sobic.001G069800, Sobic.001G069900, Sobic.001G079700, Sobic.001G079900, Sobic.001G088500, Sobic.001G088800, Sobic.001G105700, Sobic.001G109300,
Sobic.001G116100, Sobic.001G129300, Sobic.001G129400, Sobic.001G138200, Sobic.001G139900, Sobic.001G148800, Sobic.001G153400, Sobic.001G186100, Sobic.001G188800, Sobic.001G197700, Sobic.001G213150, Sobic.001G217300, Sobic.001G230500, Sobic.001G234700, Sobic.001G237100, Sobic.001G237200, Sobic.001G243800, Sobic.001G246800, Sobic.001G256600, Sobic.001G260600, Sobic.001G269100, Sobic.001G282200, Sobic.001G283300, Sobic.001G335500, Sobic.001G336200,
Sobic.001G350100, Sobic.001G354800, Sobic.001G364600, Sobic.001G377700, Sobic.001G380700, Sobic.001G383300, Sobic.001G388700, Sobic.001G395300, Sobic.001G400500, Sobic.001G402600, Sobic.001G405150, Sobic.001G409800, Sobic.001G417500, Sobic.001G419900, Sobic.001G427400, Sobic.001G434600, Sobic.001G434650, Sobic.001G440700, Sobic.001G444800, Sobic.001G451100, Sobic.001G451200, Sobic.001G454500, Sobic.001G455800, Sobic.001G468600, Sobic.001G472050,
Sobic.001G486700, Sobic.001G490200, Sobic.001G494800, Sobic.001G512400, Sobic.001G518900, Sobic.001G521001, Sobic.001G522500, Sobic.001G536600, Sobic.001G542900, Sobic.002G006900, Sobic.002G007000, Sobic.002G022800, Sobic.002G029100, Sobic.002G030800, Sobic.002G044000, Sobic.002G068900, Sobic.002G071100, Sobic.002G071201, Sobic.002G081300, Sobic.002G101000, Sobic.002G128900, Sobic.002G140900, Sobic.002G161600, Sobic.002G214500, Sobic.002G228900,
Sobic.002G244700, Sobic.002G270900, Sobic.002G272700, Sobic.002G273400, Sobic.002G274400, Sobic.002G277200, Sobic.002G281850, Sobic.002G299000, Sobic.002G330000, Sobic.002G338200, Sobic.002G338400, Sobic.002G343600, Sobic.002G344400, Sobic.002G366900, Sobic.002G368400, Sobic.002G373950, Sobic.002G375200, Sobic.002G375701, Sobic.002G378300, Sobic.002G378401, Sobic.002G386300, Sobic.002G395700, Sobic.002G396200, Sobic.002G408600, Sobic.002G411300,
Sobic.002G421000, Sobic.002G425700, Sobic.002G429400, Sobic.003G002600, Sobic.003G016900, Sobic.003G016950, Sobic.003G022800, Sobic.003G041300, Sobic.003G056400, Sobic.003G058900, Sobic.003G083800, Sobic.003G088600, Sobic.003G104100, Sobic.003G113800, Sobic.003G119900, Sobic.003G128700, Sobic.003G129400, Sobic.003G134800, Sobic.003G135201, Sobic.003G145250, Sobic.003G145300, Sobic.003G163900, Sobic.003G174800, Sobic.003G183700, Sobic.003G209600,
Sobic.003G217200, Sobic.003G222700, Sobic.003G234800, Sobic.003G237400, Sobic.003G237700, Sobic.003G241800, Sobic.003G250000, Sobic.003G260400, Sobic.003G260800, Sobic.003G271900, Sobic.003G279800, Sobic.003G291000, Sobic.003G291050, Sobic.003G292200, Sobic.003G308100, Sobic.003G313400, Sobic.003G315000, Sobic.003G319400, Sobic.003G324100, Sobic.003G324400, Sobic.003G338500, Sobic.003G338966, Sobic.003G357300, Sobic.003G377400, Sobic.003G380600,
Sobic.003G380800, Sobic.003G403300, Sobic.003G407950, Sobic.003G408400, Sobic.003G423000, Sobic.003G429800, Sobic.003G436500, Sobic.003G442400, Sobic.003G442800, Sobic.003G443100, Sobic.003G445750, Sobic.004G002700, Sobic.004G003000, Sobic.004G006500, Sobic.004G018000, Sobic.004G030000, Sobic.004G034700, Sobic.004G040400, Sobic.004G041900, Sobic.004G050200, Sobic.004G057700, Sobic.004G061900, Sobic.004G066100, Sobic.004G069400, Sobic.004G069500,
Sobic.004G070500, Sobic.004G096801, Sobic.004G099500, Sobic.004G107200, Sobic.004G107600, Sobic.004G121800, Sobic.004G132800, Sobic.004G146500, Sobic.004G150200, Sobic.004G150400, Sobic.004G156200, Sobic.004G158600, Sobic.004G163400, Sobic.004G185500, Sobic.004G202500, Sobic.004G203600, Sobic.004G226900, Sobic.004G244300, Sobic.004G250300, Sobic.004G250500, Sobic.004G253601, Sobic.004G262100, Sobic.004G263000, Sobic.004G271400, Sobic.004G271900,
Sobic.004G272400, Sobic.004G273200, Sobic.004G282000, Sobic.004G282400, Sobic.004G286250, Sobic.004G293000, Sobic.004G304550, Sobic.004G305100, Sobic.004G305200, Sobic.004G305766, Sobic.004G306200, Sobic.004G307400, Sobic.004G307500, Sobic.004G313300, Sobic.004G324800, Sobic.004G325600, Sobic.004G325700, Sobic.004G337900, Sobic.004G348600, Sobic.004G349000, Sobic.004G349100, Sobic.004G356500, Sobic.004G356600, Sobic.005G002300, Sobic.005G013050,
Sobic.005G022400, Sobic.005G026300, Sobic.005G027300, Sobic.005G044100, Sobic.005G048600, Sobic.005G049100, Sobic.005G074000, Sobic.005G077933, Sobic.005G090900, Sobic.005G100400, Sobic.005G100500, Sobic.005G112632, Sobic.005G142300, Sobic.005G160900, Sobic.005G166200, Sobic.005G210000, Sobic.005G221675, Sobic.006G002800, Sobic.006G008600, Sobic.006G008800, Sobic.006G013100, Sobic.006G016500, Sobic.006G017000, Sobic.006G017100, Sobic.006G024600,
Sobic.006G028200, Sobic.006G033500, Sobic.006G057500, Sobic.006G058666, Sobic.006G084000, Sobic.006G084201, Sobic.006G084500, Sobic.006G085100, Sobic.006G095000, Sobic.006G100000, Sobic.006G110700, Sobic.006G124600, Sobic.006G125900, Sobic.006G126000, Sobic.006G130100, Sobic.006G135200, Sobic.006G147450, Sobic.006G165100, Sobic.006G167100, Sobic.006G167200, Sobic.006G180700, Sobic.006G183701, Sobic.006G185700, Sobic.006G216600, Sobic.006G232000,
Sobic.006G255700, Sobic.006G281066, Sobic.007G008800, Sobic.007G019000, Sobic.007G019100, Sobic.007G019400, Sobic.007G049200, Sobic.007G059700, Sobic.007G061800, Sobic.007G063000, Sobic.007G065100, Sobic.007G075200, Sobic.007G081100, Sobic.007G082000, Sobic.007G088700, Sobic.007G099100, Sobic.007G105900, Sobic.007G143700, Sobic.007G148000, Sobic.007G153700, Sobic.007G156000, Sobic.007G160600, Sobic.007G168700, Sobic.007G185801, Sobic.007G187700,
Sobic.007G190901, Sobic.007G193700, Sobic.007G193800, Sobic.007G193900, Sobic.007G196700, Sobic.007G197450, Sobic.007G204400, Sobic.007G209500, Sobic.007G225600, Sobic.008G002300, Sobic.008G005000, Sobic.008G017300, Sobic.008G022701, Sobic.008G029850, Sobic.008G033600, Sobic.008G035501, Sobic.008G050600, Sobic.008G069100, Sobic.008G078300, Sobic.008G082500, Sobic.008G087900, Sobic.008G088824, Sobic.008G089500, Sobic.008G101400, Sobic.008G108500,
Sobic.008G117100, Sobic.008G124500, Sobic.008G146100, Sobic.008G151300, Sobic.008G165000, Sobic.008G165100, Sobic.008G169650, Sobic.008G171050, Sobic.008G171700, Sobic.008G171800, Sobic.008G180200, Sobic.008G181000, Sobic.009G035100, Sobic.009G035200, Sobic.009G046100, Sobic.009G058500, Sobic.009G071700, Sobic.009G105800, Sobic.009G117200, Sobic.009G119000, Sobic.009G128901, Sobic.009G147800, Sobic.009G148700, Sobic.009G153800, Sobic.009G170100,
Sobic.009G175300, Sobic.009G177200, Sobic.009G191400, Sobic.009G197200, Sobic.009G203800, Sobic.009G212200, Sobic.009G212300, Sobic.009G223300, Sobic.009G226700, Sobic.009G245800, Sobic.009G254200, Sobic.009G255600, Sobic.010G000800, Sobic.010G005300, Sobic.010G017900, Sobic.010G023900, Sobic.010G028700, Sobic.010G030100, Sobic.010G038400, Sobic.010G038900, Sobic.010G039000, Sobic.010G040000, Sobic.010G042200, Sobic.010G046300, Sobic.010G046400,
Sobic.010G052800, Sobic.010G052833, Sobic.010G059700, Sobic.010G085600, Sobic.010G090000, Sobic.010G096801, Sobic.010G099200, Sobic.010G132300, Sobic.010G142300, Sobic.010G153400, Sobic.010G157000, Sobic.010G167900, Sobic.010G178100, Sobic.010G179850, Sobic.010G180100, Sobic.010G201500, Sobic.010G202450, Sobic.010G206300, Sobic.010G213600, Sobic.010G214150, Sobic.010G222200, Sobic.010G225500, Sobic.010G240100, Sobic.010G246900, Sobic.010G249100,
Sobic.010G255500, Sobic.010G257600, Sobic.010G258800, Sobic.010G262650, Sobic.010G266500, Sobic.010G267500, Sobic.010G269800, Sobic.010G274300, Sobic.K044200

Targets with a motif in a conserved element (2271):
Sobic.002G113900 Sobic.001G026300 Sobic.006G244700 Sobic.010G065600 Sobic.002G147100 Sobic.007G163700 Sobic.005G027400 Sobic.009G063800 Sobic.003G225100 Sobic.001G428000 Sobic.003G381800 Sobic.008G093500 Sobic.004G236550 Sobic.001G480800 Sobic.004G181400 Sobic.010G102800 Sobic.007G139300 Sobic.001G385000 Sobic.009G062000 Sobic.001G457200 Sobic.004G107400 Sobic.004G327900 Sobic.006G210266 Sobic.003G004500 Sobic.001G446000
Sobic.003G011700 Sobic.003G398900 Sobic.009G178400 Sobic.006G140500 Sobic.001G073150 Sobic.003G062300 Sobic.009G258150 Sobic.003G215700 Sobic.004G162900 Sobic.010G051000 Sobic.001G025000 Sobic.001G380600 Sobic.008G070500 Sobic.007G177300 Sobic.001G036800 Sobic.006G043600 Sobic.003G268200 Sobic.001G403200 Sobic.003G373150 Sobic.001G112400 Sobic.009G229100 Sobic.009G063200 Sobic.002G389200 Sobic.004G296300 Sobic.007G136100
Sobic.003G295600 Sobic.004G035900 Sobic.003G261566 Sobic.008G040000 Sobic.001G181700 Sobic.004G158200 Sobic.008G160600 Sobic.010G264500 Sobic.003G153800 Sobic.004G357400 Sobic.004G283550 Sobic.010G091500 Sobic.006G094400 Sobic.001G041400 Sobic.001G290766 Sobic.008G035700 Sobic.010G035100 Sobic.004G044250 Sobic.004G011433 Sobic.002G187400 Sobic.001G493200 Sobic.009G027300 Sobic.004G146800 Sobic.009G064300 Sobic.010G170900
Sobic.008G066700 Sobic.001G340600 Sobic.002G167100 Sobic.001G128600 Sobic.001G072200 Sobic.009G080700 Sobic.010G243000 Sobic.001G431400 Sobic.002G399300 Sobic.003G256000 Sobic.002G033800 Sobic.008G130400 Sobic.007G005100 Sobic.001G396200 Sobic.001G508200 Sobic.009G251200 Sobic.003G320000 Sobic.004G348900 Sobic.006G274100 Sobic.009G213700 Sobic.006G116700 Sobic.001G134700 Sobic.009G153600 Sobic.005G042200 Sobic.002G334900
Sobic.001G256900 Sobic.004G183200 Sobic.008G122250 Sobic.002G034600 Sobic.008G088100 Sobic.010G129600 Sobic.004G211600 Sobic.004G080000 Sobic.006G114700 Sobic.005G018050 Sobic.003G019450 Sobic.006G106400 Sobic.003G027700 Sobic.009G225700 Sobic.001G129150 Sobic.003G137100 Sobic.001G513200 Sobic.004G228000 Sobic.004G044100 Sobic.003G234200 Sobic.004G156666 Sobic.003G100100 Sobic.001G285600 Sobic.001G434500 Sobic.001G150800
Sobic.006G260800 Sobic.003G141100 Sobic.001G425700 Sobic.004G216700 Sobic.003G134500 Sobic.002G067100 Sobic.010G260000 Sobic.004G023000 Sobic.008G139700 Sobic.009G037700 Sobic.002G358600 Sobic.008G149900 Sobic.001G526600 Sobic.003G168100 Sobic.004G065850 Sobic.003G002700 Sobic.001G134400 Sobic.001G145400 Sobic.009G148100 Sobic.004G047100 Sobic.004G086400 Sobic.004G291700 Sobic.004G263300 Sobic.009G145350 Sobic.001G421500
Sobic.003G159700 Sobic.003G108401 Sobic.002G268600 Sobic.003G432300 Sobic.006G086900 Sobic.002G351801 Sobic.009G257500 Sobic.006G100150 Sobic.001G099000 Sobic.003G409800 Sobic.002G138900 Sobic.003G152700 Sobic.006G062433 Sobic.005G160100 Sobic.001G475701 Sobic.001G477700 Sobic.006G013000 Sobic.003G163200 Sobic.004G048100 Sobic.006G228500 Sobic.010G087300 Sobic.010G173100 Sobic.001G347600 Sobic.003G420201 Sobic.006G112850
Sobic.007G150900 Sobic.003G149700 Sobic.001G524750 Sobic.002G159000 Sobic.004G284900 Sobic.005G031100 Sobic.009G158600 Sobic.004G351800 Sobic.003G102500 Sobic.002G222900 Sobic.003G281900 Sobic.009G024500 Sobic.001G210000 Sobic.006G025000 Sobic.003G138100 Sobic.004G228200 Sobic.004G273600 Sobic.006G255100 Sobic.009G077100 Sobic.010G157800 Sobic.007G159500 Sobic.007G226100 Sobic.003G289500 Sobic.006G008400 Sobic.007G026900
Sobic.001G201900 Sobic.009G034400 Sobic.006G196900 Sobic.004G202700 Sobic.005G232100 Sobic.004G333600 Sobic.008G008601 Sobic.009G127000 Sobic.006G240700 Sobic.001G031400 Sobic.001G098000 Sobic.006G080400 Sobic.007G143200 Sobic.008G064300 Sobic.001G347500 Sobic.003G257501 Sobic.003G293200 Sobic.001G059200 Sobic.003G021900 Sobic.010G053600 Sobic.003G387700 Sobic.001G025600 Sobic.001G424000 Sobic.009G026650 Sobic.010G228600
Sobic.006G271800 Sobic.001G461300 Sobic.003G033100 Sobic.005G021000 Sobic.008G019532 Sobic.007G111200 Sobic.006G276200 Sobic.005G079800 Sobic.003G153300 Sobic.003G332000 Sobic.009G024400 Sobic.006G046700 Sobic.006G152700 Sobic.006G083700 Sobic.003G427000 Sobic.008G087500 Sobic.004G172600 Sobic.006G128300 Sobic.001G399800 Sobic.006G193500 Sobic.002G408100 Sobic.004G324900 Sobic.003G319700 Sobic.010G052000 Sobic.003G078600
Sobic.010G114000 Sobic.007G058100 Sobic.004G300701 Sobic.005G181000 Sobic.005G100600 Sobic.001G544200 Sobic.010G020700 Sobic.001G257300 Sobic.004G231001 Sobic.005G066700 Sobic.001G244700 Sobic.007G037900 Sobic.004G310800 Sobic.003G396200 Sobic.001G047800 Sobic.004G356700 Sobic.003G055000 Sobic.005G090200 Sobic.001G460400 Sobic.003G396100 Sobic.010G054100 Sobic.003G202600 Sobic.003G293600 Sobic.009G250000 Sobic.009G234400
Sobic.001G404200 Sobic.001G314200 Sobic.003G209800 Sobic.010G037400 Sobic.007G130900 Sobic.006G078400 Sobic.004G042800 Sobic.001G485600 Sobic.005G107300 Sobic.002G246200 Sobic.005G002700 Sobic.009G023700 Sobic.003G122800 Sobic.002G192900 Sobic.006G240200 Sobic.001G049300 Sobic.003G375800 Sobic.008G036350 Sobic.001G178400 Sobic.003G431400 Sobic.010G027700 Sobic.001G009900 Sobic.010G018900 Sobic.001G069300 Sobic.003G277300
Sobic.001G051500 Sobic.006G231900 Sobic.001G062700 Sobic.003G130000 Sobic.010G031400 Sobic.004G287100 Sobic.001G365000 Sobic.008G021100 Sobic.010G219700 Sobic.003G096000 Sobic.003G235800 Sobic.008G075100 Sobic.009G208800 Sobic.003G053750 Sobic.002G189000 Sobic.003G183800 Sobic.005G212201 Sobic.009G237500 Sobic.001G178500 Sobic.007G158300 Sobic.008G173900 Sobic.001G411500 Sobic.003G170300 Sobic.002G293200 Sobic.008G113800
Sobic.001G522800 Sobic.002G140800 Sobic.001G448400 Sobic.009G201000 Sobic.004G106700 Sobic.003G373800 Sobic.002G214200 Sobic.006G098500 Sobic.001G371100 Sobic.001G478000 Sobic.002G131500 Sobic.007G203700 Sobic.001G057300 Sobic.009G161401 Sobic.004G043600 Sobic.006G024000 Sobic.007G039600 Sobic.001G201700 Sobic.K013100 Sobic.009G140800 Sobic.002G425500 Sobic.002G296400 Sobic.008G153500 Sobic.003G043200 Sobic.003G162200
Sobic.006G137500 Sobic.006G157200 Sobic.006G188200 Sobic.005G042100 Sobic.001G380400 Sobic.003G327300 Sobic.009G232500 Sobic.004G155800 Sobic.001G387800 Sobic.010G165500 Sobic.002G015266 Sobic.004G278500 Sobic.006G169300 Sobic.009G234700 Sobic.007G013900 Sobic.007G049300 Sobic.003G106200 Sobic.K041900 Sobic.007G048500 Sobic.002G054000 Sobic.003G400400 Sobic.003G056100 Sobic.010G009250 Sobic.008G043500 Sobic.004G164000
Sobic.010G269600 Sobic.006G140801 Sobic.005G157500 Sobic.009G187400 Sobic.004G244100 Sobic.006G067000 Sobic.002G082600 Sobic.002G004100 Sobic.010G263800 Sobic.004G343300 Sobic.009G177700 Sobic.001G353200 Sobic.001G177000 Sobic.001G035300 Sobic.004G155700 Sobic.009G054800 Sobic.006G069050 Sobic.010G094900 Sobic.003G024600 Sobic.003G030500 Sobic.001G150700 Sobic.004G326500 Sobic.001G307000 Sobic.001G062800 Sobic.002G251100
Sobic.003G337300 Sobic.004G164700 Sobic.007G081400 Sobic.002G274800 Sobic.006G115100 Sobic.003G032900 Sobic.010G189800 Sobic.003G058700 Sobic.009G054400 Sobic.001G216200 Sobic.006G239300 Sobic.002G198801 Sobic.001G508800 Sobic.001G441800 Sobic.006G114800 Sobic.002G405300 Sobic.001G290700 Sobic.009G241300 Sobic.003G077400 Sobic.006G116050 Sobic.004G321400 Sobic.004G277400 Sobic.001G472600 Sobic.007G190100 Sobic.006G204700
Sobic.001G298100 Sobic.003G117800 Sobic.002G399100 Sobic.008G034300 Sobic.009G247300 Sobic.001G154300 Sobic.004G259600 Sobic.003G120700 Sobic.001G063100 Sobic.003G212500 Sobic.007G130000 Sobic.009G056400 Sobic.009G175600 Sobic.010G245601 Sobic.006G218000 Sobic.001G057700 Sobic.004G301400 Sobic.006G163600 Sobic.003G027000 Sobic.009G036500 Sobic.006G154000 Sobic.001G462900 Sobic.002G417700 Sobic.001G141366 Sobic.K000200
Sobic.001G081300 Sobic.004G328700 Sobic.009G045400 Sobic.001G031900 Sobic.009G258400 Sobic.001G196200 Sobic.007G107400 Sobic.009G209100 Sobic.001G322400 Sobic.003G049600 Sobic.003G338100 Sobic.009G040600 Sobic.009G029800 Sobic.007G186100 Sobic.009G251600 Sobic.001G138600 Sobic.001G297900 Sobic.009G001900 Sobic.004G012600 Sobic.001G293400 Sobic.003G352000 Sobic.001G075300 Sobic.001G051800 Sobic.008G151100 Sobic.001G477900
Sobic.010G055500 Sobic.001G544000 Sobic.009G016500 Sobic.001G123800 Sobic.003G322400 Sobic.006G015700 Sobic.001G031300 Sobic.004G155100 Sobic.009G052700 Sobic.006G097800 Sobic.007G197600 Sobic.006G237400 Sobic.004G326100 Sobic.001G304400 Sobic.002G143200 Sobic.007G065400 Sobic.003G358150 Sobic.007G169000 Sobic.008G048200 Sobic.003G441900 Sobic.004G164500 Sobic.003G141800 Sobic.008G164600 Sobic.001G378100 Sobic.004G073600
Sobic.009G243000 Sobic.003G197800 Sobic.002G284400 Sobic.001G466500 Sobic.003G402600 Sobic.001G206600 Sobic.001G401400 Sobic.004G346100 Sobic.001G410700 Sobic.001G035450 Sobic.007G138700 Sobic.001G100200 Sobic.002G036200 Sobic.007G097700 Sobic.007G008500 Sobic.006G212600 Sobic.001G493700 Sobic.003G254800 Sobic.008G159400 Sobic.003G294300 Sobic.002G220700 Sobic.008G009600 Sobic.006G072501 Sobic.003G279300 Sobic.008G141900
Sobic.003G115900 Sobic.008G184500 Sobic.003G352900 Sobic.006G208500 Sobic.006G077500 Sobic.006G041100 Sobic.001G286400 Sobic.007G013400 Sobic.008G040100 Sobic.001G018800 Sobic.003G398800 Sobic.003G121200 Sobic.004G281400 Sobic.008G123200 Sobic.004G039200 Sobic.008G141700 Sobic.007G029400 Sobic.002G230600 Sobic.007G161300 Sobic.003G225000 Sobic.003G368000 Sobic.008G129800 Sobic.001G391500 Sobic.003G430700 Sobic.004G237400
Sobic.004G079700 Sobic.006G053800 Sobic.008G046500 Sobic.009G168100 Sobic.008G084100 Sobic.001G407600 Sobic.005G115500 Sobic.010G202600 Sobic.007G036800 Sobic.004G206401 Sobic.003G031900 Sobic.006G197900 Sobic.010G160300 Sobic.004G309900 Sobic.002G313500 Sobic.006G270000 Sobic.008G190800 Sobic.006G211200 Sobic.006G028100 Sobic.004G010900 Sobic.001G508900 Sobic.009G154700 Sobic.006G254100 Sobic.010G188000 Sobic.006G122200
Sobic.001G147100 Sobic.002G393950 Sobic.003G292400 Sobic.003G102100 Sobic.003G218700 Sobic.004G175700 Sobic.002G347900 Sobic.008G112100 Sobic.001G541601 Sobic.001G057800 Sobic.004G329300 Sobic.001G497600 Sobic.006G096700 Sobic.010G163200 Sobic.003G119400 Sobic.001G425800 Sobic.003G332500 Sobic.004G307200 Sobic.001G322300 Sobic.001G519200 Sobic.009G225200 Sobic.010G264200 Sobic.003G427200 Sobic.006G065600 Sobic.003G115332
Sobic.006G202700 Sobic.004G018200 Sobic.010G027600 Sobic.001G334300 Sobic.006G146150 Sobic.010G195701 Sobic.005G020900 Sobic.004G266500 Sobic.001G151200 Sobic.006G159350 Sobic.003G128200 Sobic.001G294600 Sobic.007G116100 Sobic.002G099866 Sobic.004G024700 Sobic.006G134800 Sobic.007G140400 Sobic.006G222200 Sobic.004G264500 Sobic.007G128000 Sobic.001G377800 Sobic.006G251500 Sobic.007G055100 Sobic.001G432100 Sobic.004G019800
Sobic.004G183100 Sobic.002G210500 Sobic.003G413900 Sobic.001G281800 Sobic.003G336500 Sobic.007G056300 Sobic.009G142600 Sobic.009G151700 Sobic.007G003000 Sobic.005G063200 Sobic.006G265700 Sobic.003G250900 Sobic.004G334000 Sobic.005G066800 Sobic.006G239000 Sobic.005G009300 Sobic.007G162300 Sobic.003G367300 Sobic.001G120850 Sobic.003G336600 Sobic.010G273200 Sobic.001G038300 Sobic.004G324950 Sobic.010G088300 Sobic.010G216100
Sobic.004G011000 Sobic.009G033600 Sobic.006G170200 Sobic.004G343400 Sobic.001G462100 Sobic.001G234500 Sobic.001G405500 Sobic.002G210401 Sobic.001G047000 Sobic.009G243600 Sobic.010G250300 Sobic.007G023400 Sobic.003G144500 Sobic.002G045800 Sobic.006G076300 Sobic.001G159500 Sobic.002G098500 Sobic.004G117532 Sobic.007G065600 Sobic.006G086500 Sobic.001G085000 Sobic.009G189400 Sobic.010G055700 Sobic.004G096500 Sobic.006G231332
Sobic.001G007400 Sobic.001G026800 Sobic.003G314500 Sobic.001G113800 Sobic.006G030100 Sobic.003G306400 Sobic.003G329400 Sobic.001G413200 Sobic.007G134600 Sobic.007G219601 Sobic.001G393401 Sobic.006G167600 Sobic.002G348100 Sobic.006G157600 Sobic.001G085400 Sobic.007G033800 Sobic.001G429600 Sobic.003G078800 Sobic.001G474001 Sobic.004G097100 Sobic.001G199300 Sobic.006G128400 Sobic.003G404300 Sobic.008G054000 Sobic.001G105400
Sobic.009G163400 Sobic.003G223500 Sobic.002G134200 Sobic.003G199200 Sobic.006G037300 Sobic.008G058100 Sobic.003G440500 Sobic.010G054300 Sobic.005G168300 Sobic.006G236600 Sobic.004G347300 Sobic.010G202900 Sobic.004G226600 Sobic.007G192400 Sobic.003G382300 Sobic.001G429000 Sobic.009G141201 Sobic.001G502100 Sobic.004G273100 Sobic.001G532600 Sobic.006G056700 Sobic.001G316900 Sobic.004G123600 Sobic.009G015100 Sobic.007G022000
Sobic.003G131500 Sobic.003G358100 Sobic.002G429300 Sobic.010G087200 Sobic.006G154900 Sobic.003G275700 Sobic.006G087100 Sobic.008G144401 Sobic.001G029200 Sobic.002G290400 Sobic.007G016600 Sobic.003G162800 Sobic.008G010900 Sobic.004G002400 Sobic.004G212200 Sobic.004G039100 Sobic.008G039700 Sobic.003G407700 Sobic.009G012800 Sobic.001G411100 Sobic.008G162300 Sobic.010G240700 Sobic.001G492800 Sobic.006G119900 Sobic.004G263800
Sobic.004G002350 Sobic.001G204300 Sobic.006G223500 Sobic.002G144275 Sobic.008G104200 Sobic.001G142501 Sobic.009G238000 Sobic.009G134000 Sobic.001G021100 Sobic.010G176000 Sobic.006G082900 Sobic.004G217450 Sobic.006G149300 Sobic.004G344700 Sobic.006G165501 Sobic.008G103300 Sobic.009G039800 Sobic.003G151400 Sobic.010G207600 Sobic.001G203600 Sobic.002G324900 Sobic.001G280900 Sobic.006G027101 Sobic.009G235200 Sobic.001G346900
Sobic.007G119500 Sobic.002G262400 Sobic.001G385400 Sobic.010G077500 Sobic.004G252000 Sobic.010G065700 Sobic.001G543200 Sobic.010G083000 Sobic.001G018350 Sobic.001G109900 Sobic.009G001200 Sobic.001G496200 Sobic.006G067600 Sobic.009G010700 Sobic.009G062400 Sobic.010G220600 Sobic.001G355200 Sobic.010G063300 Sobic.004G077100 Sobic.001G333000 Sobic.010G207400 Sobic.002G206100 Sobic.003G130600 Sobic.001G499500 Sobic.001G039000
Sobic.002G406500 Sobic.002G290000 Sobic.003G126400 Sobic.009G007800 Sobic.003G152600 Sobic.004G051600 Sobic.006G168500 Sobic.004G053100 Sobic.006G100700 Sobic.008G090600 Sobic.008G163400 Sobic.009G228600 Sobic.001G135400 Sobic.006G054300 Sobic.005G003750 Sobic.003G158100 Sobic.001G474100 Sobic.004G163300 Sobic.004G206000 Sobic.003G199300 Sobic.004G116050 Sobic.008G127300 Sobic.008G024800 Sobic.009G124400 Sobic.001G035100
Sobic.001G041100 Sobic.006G266850 Sobic.003G277400 Sobic.001G503801 Sobic.007G152300 Sobic.006G232400 Sobic.001G130200 Sobic.001G294100 Sobic.006G133500 Sobic.004G266800 Sobic.K020500 Sobic.001G058800 Sobic.001G402050 Sobic.010G183300 Sobic.005G026600 Sobic.003G199700 Sobic.004G319900 Sobic.008G188500 Sobic.010G220900 Sobic.006G146400 Sobic.001G216300 Sobic.003G063300 Sobic.002G393400 Sobic.002G363901 Sobic.009G162000
Sobic.008G034400 Sobic.009G119300 Sobic.001G018900 Sobic.009G167800 Sobic.001G081400 Sobic.003G015400 Sobic.008G190400 Sobic.009G140700 Sobic.003G356100 Sobic.003G014200 Sobic.010G027200 Sobic.003G311100 Sobic.003G426900 Sobic.005G064100 Sobic.001G175300 Sobic.003G241600 Sobic.003G167000 Sobic.001G359000 Sobic.003G330200 Sobic.002G267600 Sobic.006G254800 Sobic.007G034400 Sobic.007G102700 Sobic.001G398450 Sobic.007G140300
Sobic.006G122300 Sobic.004G182800 Sobic.001G507500 Sobic.010G223600 Sobic.001G178200 Sobic.004G231501 Sobic.002G004300 Sobic.006G192500 Sobic.001G286200 Sobic.003G388201 Sobic.001G481700 Sobic.006G072201 Sobic.008G042000 Sobic.008G054400 Sobic.003G285600 Sobic.006G166000 Sobic.001G178300 Sobic.005G129400 Sobic.003G320100 Sobic.006G057200 Sobic.004G234500 Sobic.003G108800 Sobic.003G002800 Sobic.004G006300 Sobic.003G049500
Sobic.009G017500 Sobic.001G151700 Sobic.001G104400 Sobic.007G177801 Sobic.009G049400 Sobic.002G377800 Sobic.002G418400 Sobic.001G129800 Sobic.003G235601 Sobic.009G228300 Sobic.004G314750 Sobic.009G025300 Sobic.009G155700 Sobic.004G067050 Sobic.004G213200 Sobic.002G128750 Sobic.002G292600 Sobic.004G344500 Sobic.006G170300 Sobic.004G325300 Sobic.009G130500 Sobic.001G371650 Sobic.004G216900 Sobic.009G044700 Sobic.001G097500

Regulon: Sobic.001G486800 targets
